Adenosylcobalamin biosynthesis in Streptomyces lunaelactis

Class: Cofactor biosynthesis. Proteins placed by automatic annotation (unreviewed entries).

Sub-pathway: cob(II)yrinate a,c-diamide from precorrin-2 (aerobic route)
Step 9 of 10: hydrogenobyrinic acid a,c-diamide synthase (glutamine-hydrolyzing) (EC 6.3.5.9). Genes: cobB (SLUN_08950, A0A2R4SZI6)
  hydrogenobyrinate + 2 L-glutamine + 2 ATP + 2 H2O = hydrogenobyrinate a,c-diamide + 2 L-glutamate + 2 ADP + 2 phosphate + 2 H(+) [RHEA:12544]

Sub-pathway: adenosylcobalamin from cob(II)yrinate a,c-diamide
Step 2 of 7: corrinoid adenosyltransferase (EC 2.5.1.17). Genes: SLUN_27170 (A0A2R4T870)
  2 cob(II)alamin + reduced [electron-transfer flavoprotein] + 2 ATP = 2 adenosylcob(III)alamin + 2 triphosphate + oxidized [electron-transfer flavoprotein] + 3 H(+) [RHEA:28671]
  2 cob(II)yrinate a,c diamide + reduced [electron-transfer flavoprotein] + 2 ATP = 2 adenosylcob(III)yrinate a,c-diamide + 2 triphosphate + oxidized [electron-transfer flavoprotein] + 3 H(+) [RHEA:11528]
Step 5 of 7: adenosylcobinamide-phosphate guanylyltransferase (EC 2.7.7.62); adenosylcobinamide kinase (EC 2.7.1.156). Genes: SLUN_10640 (A0A2R4T0C0)
  adenosylcob(III)inamide phosphate + GTP + H(+) = adenosylcob(III)inamide-GDP + diphosphate [RHEA:22712]
  adenosylcob(III)inamide + GTP = adenosylcob(III)inamide phosphate + GDP + H(+) [RHEA:15765]
  adenosylcob(III)inamide + ATP = adenosylcob(III)inamide phosphate + ADP + H(+) [RHEA:15769]
Step 7 of 7: adenosylcobinamide-GDP ribazoletransferase (EC 2.7.8.26). Genes: cobS (SLUN_10665, A0A2R4T0I1)
  alpha-ribazole 5'-phosphate + adenosylcob(III)inamide-GDP = adenosylcob(III)alamin 5'-phosphate + GMP + H(+) [RHEA:23560]
  alpha-ribazole + adenosylcob(III)inamide-GDP = adenosylcob(III)alamin + GMP + H(+) [RHEA:16049]

Not placed at a step:
Other members. Genes: cbiE (SLUN_07085, A0A2R4SYS8), SLUN_08970 (A0A2R4SZK1), cobD (SLUN_08925, A0A2R4SZK2), cobQ (SLUN_08930, A0A2R4SZL0), SLUN_08980 (A0A2R4SZL1), cobI (SLUN_08955, A0A2R4SZN8), cobJ (SLUN_08975, A0A2R4SZP5), SLUN_34385 (A0A2R4TBP4)
